L-arabinose degradation via L-ribulose in Scandinavium goeteborgense

Class: Carbohydrate degradation. Proteins placed by automatic annotation (unreviewed entries).

Sub-pathway: D-xylulose 5-phosphate from L-arabinose (bacterial route)
Step 1 of 3: L-arabinose isomerase (EC 5.3.1.4). Genes: araA (EC847_104190, A0A4R6EN82)
  beta-L-arabinopyranose = L-ribulose [RHEA:14821]
Step 2 of 3: ribulokinase (EC 2.7.1.16). Genes: araB (EC847_104191, A0A4R6EL80)
  D-ribulose + ATP = D-ribulose 5-phosphate + ADP + H(+) [RHEA:17601]
  L-ribulose + ATP = L-ribulose 5-phosphate + ADP + H(+) [RHEA:22072]
Step 3 of 3: L-ribulose-5-phosphate 4-epimerase (EC 5.1.3.4). Genes: araD (EC847_104189, A0A4R6ENM9)
  L-ribulose 5-phosphate = D-xylulose 5-phosphate [RHEA:22368]
